One subsystem of Path2Models BMID000000141901, a genome-scale metabolic model of Cupriavidus pinatubonensis (strain JMP134 / LMG 1197): 16 reactions and 53 genes.
The model assigns no subsystems; reactions are grouped by the KEGG pathway of their KEGG reaction, so a group may be only a fragment of its pathway. Arrows are two-way because the pipeline did not curate directions.

1. O3-acetyl-L-serine:hydrogen-sulfide 2-amino-2-carboxyethyltransferase, EC 2.5.1.47, 2.5.1.49, 2.5.1.65, 4.2.99.8
   acetate + L-cysteine zwitterion ⇌ O-acetyl-L-serine zwitterion + hydrogen sulfide  (intracellular)
   Genes: Reut_A1804 or Reut_A2337 or Reut_A2560 or Reut_B4743 or MetaCyc_GIW3_1824_MONOMER or MetaCyc_GIW3_4819_MONOMER or MetaCyc_GIW3_2604_MONOMER

2. acetyl-CoA:L-serine O-acetyltransferase, EC 2.3.1.30
   CoA + O-acetyl-L-serine zwitterion ⇌ acetyl-CoA(4-) + L-serine  (intracellular)
   Genes: Reut_A1117 or MetaCyc_GIW3_1125_MONOMER

3. O4-succinyl-L-homoserine:hydrogen sulfide S-(3-amino-3-carboxypropyl)transferase, EC 2.5.1.-, 2.5.1.48, 4.2.99.9
   O-succinyl-L-homoserinate(1-) + hydrogen sulfide ⇌ homocysteine zwitterion + succinate(2-)  (intracellular)
   Genes: Reut_A2298

4. Taurine, 2-oxoglutarate:O2 oxidoreductase (sulfite-forming), EC 1.14.11.17
   CO(2) + ammonioacetaldehyde + succinate(2-) + HSO(3)(-) ⇌ 2-oxoglutarate + taurine + dioxygen  (intracellular)
   Genes: Reut_A0021 or Reut_A1602 or Reut_A1665 or Reut_A2147 or Reut_B3847 or Reut_B4158 or Reut_B4542 or Reut_B4751 or Reut_B5054 or Reut_B5293 or Reut_C6361 or MetaCyc_GIW3_3921_MONOMER or MetaCyc_GIW3_4234_MONOMER or MetaCyc_GIW3_4618_MONOMER or MetaCyc_GIW3_4827_MONOMER or MetaCyc_GIW3_5131_MONOMER or MetaCyc_GIW3_5370_MONOMER or MetaCyc_GIW3_21_MONOMER or MetaCyc_GIW3_1619_MONOMER or MetaCyc_GIW3_1682_MONOMER or MetaCyc_GIW3_2177_MONOMER or MetaCyc_GIW3_6447_MONOMER

5. Sulfite:oxygen oxidoreductase, EC 1.8.3.1
   H2O + dioxygen + HSO(3)(-) ⇌ H(+) + hydrogen peroxide + sulfate  (intracellular)
   Genes: Reut_A3082

6. ATP:sulfate adenylyltransferase, EC 2.7.7.4
   H(+) + ATP + sulfate ⇌ diphosphate(3-) + adenosine 5'-phosphosulfate  (intracellular)
   Genes: Reut_A1530 or Reut_A1531 or Reut_A2692 or Reut_A2693 or MetaCyc_GIW3_1548_MONOMER or MetaCyc_GIW3_2738_MONOMER or MetaCyc_GIW3_2739_MONOMER

7. ATP:adenylylsulfate 3'-phosphotransferase, EC 2.7.1.25
   H(+) + 3'-phosphoadenosine-5'-phosphosulfate + ADP ⇌ adenosine 5'-phosphosulfate + ATP  (intracellular)
   Genes: Reut_A0739 or Reut_A1530 or MetaCyc_GIW3_743_MONOMER or MetaCyc_GIW3_1547_MONOMER

8. 3'-Phospho-5'-adenylyl sulfate 3'-phosphohydrolase, EC 3.1.3.7
   H2O + 3'-phosphoadenosine-5'-phosphosulfate ⇌ adenosine 5'-phosphosulfate + phosphate  (intracellular)
   Genes: Reut_A0739 or Reut_A1530

9. ADP:sulfate adenylyltransferase, EC 2.7.7.5
   H(+) + sulfate + ADP ⇌ adenosine 5'-phosphosulfate + phosphate  (intracellular)
   Genes: Reut_A1530 or Reut_A1531 or Reut_A2692 or Reut_A2693

10. Adenylylsulfate sulfohydrolase, EC 3.6.2.1
   H2O + adenosine 5'-phosphosulfate ⇌ 2 H(+) + AMP + sulfate  (intracellular)
   Genes: Reut_A1530 or Reut_A1531 or Reut_A2692 or Reut_A2693

11. Sulfite:ferricytochrome-c oxidoreductase, EC 1.8.2.1
   H2O + 2 ferricytochrome c + HSO(3)(-) ⇌ 2 H(+) + 2 ferrocytochrome c + sulfate  (intracellular)
   Genes: Reut_A3082

12. alkanesulfonate, reduced-FMN:oxygen oxidoreductase, EC 1.14.14.5
   2 H(+) + H2O + aldehyde + flavin mononucleotide + HSO(3)(-) ⇌ FMNH2 + dioxygen + an alkanesulfonate  (intracellular)
   Genes: MetaCyc_GIW3_5124_MONOMER or MetaCyc_GIW3_1997_MONOMER

13. hydrogen-sulfide:NADP+ oxidoreductase, EC 1.8.1.2, 1.8.2.2
   3 H2O + 3 NADP(+) + hydrogen sulfide ⇌ 3 H(+) + 3 NADPH + HSO(3)(-)  (intracellular)
   Genes: Reut_A2696 or Reut_B3940 or Reut_B5165 or Reut_B5211 or MetaCyc_GIW3_4014_MONOMER or MetaCyc_GIW3_2742_MONOMER

14. adenosine 3',5'-bisphosphate,sulfite:oxidized-thioredoxin oxidoreductase (3'-phosphoadenosine-5'-phosphosulfate -forming), EC 1.8.4.8
   H(+) + thioredoxin disulfide + adenosine 3',5'-bisphosphate + HSO(3)(-) ⇌ thioredoxin + 3'-phosphoadenosine-5'-phosphosulfate  (intracellular)
   Genes: Reut_A2694 or MetaCyc_GIW3_4014_MONOMER or MetaCyc_GIW3_2740_MONOMER

15. Hydrogen-sulfide:ferredoxin oxidoreductase, EC 1.8.7.1
   8 H(+) + 3 reduced ferredoxin + HSO(3)(-) ⇌ 3 oxidized ferredoxin + 3 H2O + hydrogen sulfide  (intracellular)
   Genes: Reut_A2696 or Reut_B3940 or Reut_B5165 or Reut_B5211 or MetaCyc_GIW3_4014_MONOMER

16. hydrogen-sulfide:acceptor oxidoreductase, EC 1.8.99.1
   3 H2O + hydrogen sulfide + an oxidized electron acceptor ⇌ 6 H(+) + AH2 + HSO(3)(-)  (intracellular)
   Genes: Reut_A2696 or Reut_B3940 or Reut_B5165 or Reut_B5211 or MetaCyc_GIW3_4014_MONOMER

Genes: Reut_A1530, Reut_A1531, Reut_A2692, Reut_A2693, MetaCyc_GIW3_1548_MONOMER, MetaCyc_GIW3_2738_MONOMER, MetaCyc_GIW3_2739_MONOMER, Reut_A0739, MetaCyc_GIW3_743_MONOMER, MetaCyc_GIW3_1547_MONOMER, Reut_A2298, Reut_A1804, Reut_A2337, Reut_A2560, Reut_B4743, MetaCyc_GIW3_1824_MONOMER, MetaCyc_GIW3_4819_MONOMER, MetaCyc_GIW3_2604_MONOMER, Reut_A1117, MetaCyc_GIW3_1125_MONOMER, Reut_A0021, Reut_A1602, Reut_A1665, Reut_A2147, Reut_B3847, Reut_B4158, Reut_B4542, Reut_B4751, Reut_B5054, Reut_B5293, Reut_C6361, MetaCyc_GIW3_3921_MONOMER, MetaCyc_GIW3_4234_MONOMER, MetaCyc_GIW3_4618_MONOMER, MetaCyc_GIW3_4827_MONOMER, MetaCyc_GIW3_5131_MONOMER, MetaCyc_GIW3_5370_MONOMER, MetaCyc_GIW3_21_MONOMER, MetaCyc_GIW3_1619_MONOMER, MetaCyc_GIW3_1682_MONOMER, MetaCyc_GIW3_2177_MONOMER, MetaCyc_GIW3_6447_MONOMER, Reut_A2694, MetaCyc_GIW3_4014_MONOMER, MetaCyc_GIW3_2740_MONOMER, Reut_A3082, Reut_A2696, Reut_B3940, Reut_B5165, Reut_B5211, MetaCyc_GIW3_2742_MONOMER, MetaCyc_GIW3_5124_MONOMER, MetaCyc_GIW3_1997_MONOMER

Subsystem: Sulfur metabolism